1,6-anhydro-N-acetylmuramate degradation in Haematobacter genomosp. 1

Class: Amino-sugar metabolism. Proteins placed by automatic annotation (unreviewed entries).

Member: anhydro-N-acetylmuramic acid kinase (EC 2.7.1.170). Genes: anmK (CDV49_16350, A0A212A8A5)
  1,6-anhydro-N-acetyl-beta-muramate + ATP + H2O = N-acetyl-D-muramate 6-phosphate + ADP + H(+) [RHEA:24952]
